L-leucine degradation in Piaya cayana

Class: Amino-acid degradation. Proteins placed by automatic annotation (unreviewed entries).

Sub-pathway: (S)-3-hydroxy-3-methylglutaryl-CoA from 3-isovaleryl-CoA
Step 2 of 3: methylcrotonoyl-CoA carboxylase (EC 6.4.1.4). Genes: Mccc2_0 (PIACAY_R10041, A0A850WK26), Mccc2_1 (PIACAY_R10743, A0A850X9Z9)
  3-methylbut-2-enoyl-CoA + hydrogencarbonate + ATP = 3-methyl-(2E)-glutaconyl-CoA + ADP + phosphate + H(+) [RHEA:13589]
